A KEGG organism pathway
Organism: Pandoraea apista (Prokaryotes > Bacteria > Betaproteobacteria > Pandoraea)
Derived from the reference map by orthology, which does not show that the pathway is active here.

Reactions:
Propenoyl-CoA <=> 3-Hydroxypropionyl-CoA. 3-Hydroxypropionyl-CoA <=> Propenoyl-CoA + H2O (R03045, EC 4.2.1.17). Catalysed by enoyl-CoA hydratase: SG18_06190.
3-Oxopropanoate => Acetyl-CoA. 3-Oxopropanoate + CoA + NAD+ <=> Acetyl-CoA + CO2 + NADH + H+ (R00705, EC 1.2.1.18, 1.2.1.27). Catalysed by malonate-semialdehyde dehydrogenase (acetylating) / methylmalonate-semialdehyde dehydrogenase: SG18_04630, SG18_12565.
3-Oxopropanoate => Acetyl-CoA. 3-Oxopropanoate + CoA + NADP+ <=> Acetyl-CoA + CO2 + NADPH + H+ (R00706, EC 1.2.1.18). Catalysed by malonate-semialdehyde dehydrogenase (acetylating) / methylmalonate-semialdehyde dehydrogenase: SG18_04630, SG18_12565.
3-Oxopropanoate <=> beta-Alanine. L-Alanine + 3-Oxopropanoate <=> Pyruvate + beta-Alanine (R00907, EC 2.6.1.18). Catalysed by beta-alanine--pyruvate transaminase: SG18_10370.
beta-Alanine => Pantothenate. ATP + (R)-Pantoate + beta-Alanine <=> AMP + Diphosphate + Pantothenate (R02473, EC 6.3.2.1). Catalysed by pantoate--beta-alanine ligase: SG18_24700.
L-Aspartate => beta-Alanine. L-Aspartate <=> beta-Alanine + CO2 (R00489, EC 4.1.1.11). Catalysed by aspartate 1-decarboxylase: SG18_24705.
Malonyl-CoA => Acetyl-CoA. Malonyl-CoA <=> Acetyl-CoA + CO2 (R00233, EC 4.1.1.9). Catalysed by malonyl-CoA decarboxylase: SG18_15035.
3-Ureidopropionate <=> beta-Alanine. 3-Ureidopropionate + H2O <=> beta-Alanine + CO2 + Ammonia (R00905, EC 3.5.1.6). Catalysed by beta-ureidopropionase / N-carbamoyl-L-amino-acid hydrolase: SG18_09605, SG18_12585, SG18_15930.
3-Aminopropanal => beta-Alanine. 3-Aminopropanal + NAD+ + H2O <=> beta-Alanine + NADH + H+ (R00904, EC 1.2.1.3). Catalysed by aldehyde dehydrogenase (NAD+): SG18_01035, SG18_19275, SG18_24570.
4-Aminobutyraldehyde => 4-Aminobutanoate. 4-Aminobutyraldehyde + NAD+ + H2O <=> 4-Aminobutanoate + NADH + H+ (R02549, EC 1.2.1.3). Catalysed by aldehyde dehydrogenase (NAD+): SG18_01035, SG18_19275, SG18_24570.

This pathway is beta-Alanine metabolism - Pandoraea apista.
KEGG pathway papi00410
Class: Metabolism > Metabolism of other amino acids
